Pathway: Pyrimidine metabolism - Anaerococcus sp. AH8042_DFU013_CI05
KEGG pathway anz00240
Organism: Anaerococcus sp. AH8042_DFU013_CI05 (Prokaryotes > Bacteria > other Bacillota > Anaerococcus)
Derived from the reference map by orthology, which does not show that the pathway is active here.
Only part of this genome's gene assignments is listed here.
Class: Metabolism > Nucleotide metabolism

Pyrimidine deoxyribonucleotide biosynthesis, UDP => dTTP (module M00938, partly present)
(1) UDP => dUDP. Reaction R02018.
(2) dUDP <=> dUTP. Reaction R02331.
(3) dUTP => dUMP. dUTP + H2O <=> dUMP + Diphosphate (R02100, EC 3.6.1.23). Catalysed by dUTP diphosphatase: dut (ACKRLN_03295).
(4) dUMP => dTMP. 5,10-Methylenetetrahydrofolate + dUMP + NADPH + H+ <=> Tetrahydrofolate + dTMP + NADP+ (R06613, EC 2.1.1.148). Catalysed by thymidylate synthase (FAD): thyX (ACKRLN_04020).
(5) dTMP => dTDP. ATP + dTMP <=> ADP + dTDP (R02094, EC 2.7.4.9). Catalysed by dTMP kinase: tmk (ACKRLN_03995).
(6) dTDP <=> dTTP. Reaction R02093.

Further reactions
- Carbamoyl phosphate => N-Carbamoyl-L-aspartate. Carbamoyl phosphate + L-Aspartate <=> Orthophosphate + N-Carbamoyl-L-aspartate (R01397, EC 2.1.3.2). Catalysed by aspartate carbamoyltransferase catalytic subunit: pyrB (ACKRLN_02810); aspartate carbamoyltransferase regulatory subunit: ACKRLN_02815.
- Orotate + 5-Phospho-alpha-D-ribose 1-diphosphate <=> Orotidine 5'-phosphate. Orotidine 5'-phosphate + Diphosphate <=> Orotate + 5-Phospho-alpha-D-ribose 1-diphosphate (R01870, EC 2.4.2.10). Catalysed by orotate phosphoribosyltransferase: pyrE (ACKRLN_02840).
- Orotidine 5'-phosphate => UMP. Orotidine 5'-phosphate <=> UMP + CO2 (R00965, EC 4.1.1.23). Catalysed by orotidine-5'-phosphate decarboxylase: pyrF (ACKRLN_02825).
- UMP <=> UDP. ATP + UMP <=> ADP + UDP (R00158, EC 2.7.4.22). Catalysed by uridylate kinase: pyrH (ACKRLN_05070).
- Uracil => UMP. UMP + Diphosphate <=> Uracil + 5-Phospho-alpha-D-ribose 1-diphosphate (R00966, EC 2.4.2.9). Catalysed by uracil phosphoribosyltransferase: upp (ACKRLN_03910).
- Uridine => UMP. ATP + Uridine <=> ADP + UMP (R00964, EC 2.7.1.48). Catalysed by uridine kinase: udk (ACKRLN_02020).
- Uridine => UMP. UTP + Uridine <=> UDP + UMP (R00967). Catalysed by uridine kinase: udk.
- Uridine => UMP. GTP + Uridine <=> GDP + UMP (R00968, EC 2.7.1.48). Catalysed by uridine kinase: udk.
- Uridine => UMP. ITP + Uridine <=> IDP + UMP (R00970). Catalysed by uridine kinase: udk.
- Uridine <=> Uracil. Uridine + Orthophosphate <=> Uracil + alpha-D-Ribose 1-phosphate (R01876, EC 2.4.2.3). Catalysed by uridine phosphorylase: udp (ACKRLN_00950).
- Uridine => UMP. dGTP + Uridine <=> dGDP + UMP (R01880). Catalysed by uridine kinase: udk.
- Uridine => UMP. dTTP + Uridine <=> dTDP + UMP (R02097). Catalysed by uridine kinase: udk.
- Uridine => UMP. dCTP + Uridine <=> dCDP + UMP (R02327). Catalysed by uridine kinase: udk.
- Uridine => UMP. dUTP + Uridine <=> dUDP + UMP (R02332). Catalysed by uridine kinase: udk.
- dUMP => dUDP. ATP + dUMP <=> ADP + dUDP (R02098, EC 2.7.4.9). Catalysed by dTMP kinase: tmk.
- Deoxyuridine <=> Uracil. Deoxyuridine + Orthophosphate <=> Uracil + 2-Deoxy-D-ribose 1-phosphate (R02484, EC 2.4.2.3). Catalysed by uridine phosphorylase: udp.
- UTP => dUTP. UTP + Formate <=> dUTP + CO2 + H2O (R11635, EC 1.1.98.6). Catalysed by ribonucleoside-triphosphate reductase (formate): nrdD (ACKRLN_03855).
- Cytidine => CMP. ATP + Cytidine <=> ADP + CMP (R00513, EC 2.7.1.48). Catalysed by uridine kinase: udk.
- Cytidine => CMP. UTP + Cytidine <=> UDP + CMP (R00516). Catalysed by uridine kinase: udk.
- CMP <=> CDP. ATP + CMP <=> ADP + CDP (R00512, EC 2.7.4.25). Catalysed by CMP/dCMP kinase: cmk (ACKRLN_02590).
- dCMP <=> dCDP. ATP + dCMP <=> ADP + dCDP (R01665, EC 2.7.4.25). Catalysed by CMP/dCMP kinase: cmk.
- Deoxycytidine => Deoxyuridine. Deoxycytidine + H2O <=> Deoxyuridine + Ammonia (R02485, EC 3.5.4.5). Catalysed by cytidine deaminase: cdd (ACKRLN_06405).
- Cytidine => CMP. GTP + Cytidine <=> GDP + CMP (R00517, EC 2.7.1.48). Catalysed by uridine kinase: udk.
- Cytidine => CMP. dATP + Cytidine <=> dADP + CMP (R01548). Catalysed by uridine kinase: udk.
- Cytidine => Uridine. Cytidine + H2O <=> Uridine + Ammonia (R01878, EC 3.5.4.5). Catalysed by cytidine deaminase: cdd.
- Cytidine => CMP. dGTP + Cytidine <=> dGDP + CMP (R02091). Catalysed by uridine kinase: udk.
- Cytidine => CMP. dCTP + Cytidine <=> dCDP + CMP (R02371). Catalysed by uridine kinase: udk.
- Cytidine => CMP. dUTP + Cytidine <=> dUDP + CMP (R02372). Catalysed by uridine kinase: udk.
- CTP => dCTP. CTP + Formate <=> dCTP + CO2 + H2O (R11636, EC 1.1.98.6). Catalysed by ribonucleoside-triphosphate reductase (formate): nrdD.
